Phosphate and sulfur in Paenibacillus naphthalenovorans 32O Y
Subsystem of EMBL GEMs Paenibacillus naphthalenovorans 32O Y, a genome-scale metabolic model of Paenibacillus naphthalenovorans 32O Y. It holds 8 reactions and 3 genes.
The model file names no subsystems; reactions are grouped by the subsystem or pathway that their identifiers have in BiGG, VMH, KEGG or MetaCyc, so a group may be only a fragment of its pathway.

1. FMN dependent monooxygenase  ethanesulfonate (FDMO1)
   O2 + Ethanesulfonate + Flavin mononucleotide reduced → Acetaldehyde + FMN + H+ + H2O + Sulfite  (cytosol)
   Genes: WP_062408967.1

2. Sulfite reductase  NADPH2 (SULR_1), EC 1.8.1.2
   4 H+ + 3 NADPH + Sulfite → 3 H2O + Hydrogen sulfide + 3 NADP+  (cytosol)
   Genes: WP_054817285.1 or WP_062410562.1

3. FmnRD dependent monooxygenase  methanesulfonate (FDMO_1)
   Methanesulfonate + O2 + Flavin mononucleotide reduced → Formaldehyde + FMN + H+ + H2O + Sulfite  (cytosol)
   Genes: WP_062408967.1

4. FMN dependent monooxygenase  butanesulfonate (FDMO2_1)
   O2 + Butanesulfonate + Flavin mononucleotide reduced → Butanal + FMN + H+ + H2O + Sulfite  (cytosol)
   Genes: WP_062408967.1

5. FMN dependent monooxygenase  hexanesulfonate (FDMO3_1)
   O2 + Flavin mononucleotide reduced + Hexanesulfonate → FMN + H+ + H2O + Sulfite + Hexanal  (cytosol)
   Genes: WP_062408967.1

6. FMN dependent monooxygenase  taurine (FDMO4_1)
   O2 + Taurine + Flavin mononucleotide reduced → FMN + H+ + H2O + Sulfite + Aminoacetaldehyde  (cytosol)
   Genes: WP_062408967.1

7. FMN dependent monooxygenase  sulfoacetate (FDMO5_1)
   O2 + Flavin mononucleotide reduced + Sulfoacetate → FMN + Glyoxylate + H+ + H2O + Sulfite  (cytosol)
   Genes: WP_062408967.1

8. FMN dependent monooxygenase  isethionate (FDMO6_1)
   O2 + Flavin mononucleotide reduced + Isethionate → FMN + Glycolaldehyde + H+ + H2O + Sulfite  (cytosol)
   Genes: WP_062408967.1